# RNA degradation - Pseudomonas gorinensis
KEGG pathway psk03018
Organism: Pseudomonas gorinensis (Prokaryotes > Bacteria > other Gammaproteobacteria > Pseudomonas)
Projected from a reference pathway through KEGG orthologs, so not all of it need apply to this organism.
Only part of this genome's gene assignments is listed here.
Class: Genetic Information Processing > Folding, sorting and degradation

[Genes]
U771_30560: polyphosphate kinase [K00937; EC 2.7.4.1]
U771_27080: polynucleotide phosphorylase/polyadenylase [K00962; EC 2.7.7.8]
U771_27030: poly(A) polymerase [K00970; EC 2.7.7.19]
eno (U771_07605): enolase [K01689; EC 4.2.1.11]
rho (U771_30490): transcription termination factor Rho [K03628]
U771_01625: ATP-dependent DNA helicase RecQ [K03654; EC 5.6.2.4]
U771_23265: ATP-dependent DNA helicase RecQ [K03654; EC 5.6.2.4]
U771_06160: RNA helicase [K03732; EC 5.6.2.7]
dnaK (U771_27185): molecular chaperone DnaK [K04043]
groEL (U771_16585): molecular chaperone GroEL [K04077; EC 5.6.1.7]
groEL (U771_25845): molecular chaperone GroEL [K04077; EC 5.6.1.7]
U771_09705: RNA helicase [K05592; EC 5.6.2.7]
U771_24510: ribonuclease E [K08300; EC 3.1.26.12]
U771_27670: DEAD/DEAH box helicase [K11927; EC 5.6.2.7]
U771_29620: DEAD/DEAH box helicase [K11927; EC 5.6.2.7]
U771_03080: exoribonuclease R [K12573; EC 3.1.13.1]
